Aminoacyl-tRNA biosynthesis - Strawberry lethal yellows phytoplasma (CPA)
KEGG pathway nzs00970
Organism: Strawberry lethal yellows phytoplasma (CPA) (Prokaryotes > Bacteria > Mycoplasmatota > Phytoplasma)
Genes are placed on KEGG's reference pathway by orthology. The organism may not use every step.
Class: Genetic Information Processing > Translation

Reactions
  L-Tyrosine => L-Tyrosyl-tRNA(Tyr). ATP + L-Tyrosine + tRNA(Tyr) <=> AMP + Diphosphate + L-Tyrosyl-tRNA(Tyr) (R02918, EC 6.1.1.1). Catalysed by tyrosyl-tRNA synthetase: tyrS (SLY_0344).
  L-Alanine => L-Alanyl-tRNA. ATP + L-Alanine + tRNA(Ala) <=> AMP + Diphosphate + L-Alanyl-tRNA (R03038, EC 6.1.1.7). Catalysed by alanyl-tRNA synthetase: alaS (SLY_0295).
  L-Arginine => L-Arginyl-tRNA(Arg). ATP + L-Arginine + tRNA(Arg) <=> AMP + Diphosphate + L-Arginyl-tRNA(Arg) (R03646, EC 6.1.1.19). Catalysed by arginyl-tRNA synthetase: argS2 (SLY_0334).
  L-Asparagine => L-Asparaginyl-tRNA(Asn). ATP + L-Asparagine + tRNA(Asn) <=> AMP + Diphosphate + L-Asparaginyl-tRNA(Asn) (R03648, EC 6.1.1.22). Catalysed by asparaginyl-tRNA synthetase: asnS (SLY_0031).
  L-Cysteine => L-Cysteinyl-tRNA(Cys). ATP + L-Cysteine + tRNA(Cys) <=> AMP + Diphosphate + L-Cysteinyl-tRNA(Cys) (R03650, EC 6.1.1.16). Catalysed by cysteinyl-tRNA synthetase: cysS (SLY_0285).
  L-Glutamate => L-Glutamyl-tRNA(Gln). ATP + L-Glutamate + tRNA(Gln) <=> AMP + Diphosphate + L-Glutamyl-tRNA(Gln) (R03651, EC 6.1.1.24). Catalysed by nondiscriminating glutamyl-tRNA synthetase: gltX (SLY_0284).
  L-Glutamine => Glutaminyl-tRNA. ATP + L-Glutamine + tRNA(Gln) <=> AMP + Diphosphate + Glutaminyl-tRNA (R03652, EC 6.1.1.18). Catalysed by glutaminyl-tRNA synthetase: glnS (SLY_0520).
  Glycine => Glycyl-tRNA(Gly). ATP + Glycine + tRNA(Gly) <=> AMP + Diphosphate + Glycyl-tRNA(Gly) (R03654, EC 6.1.1.14). Catalysed by glycyl-tRNA synthetase: glyQS (SLY_0421).
  L-Histidine => L-Histidyl-tRNA(His). ATP + L-Histidine + tRNA(His) <=> AMP + Diphosphate + L-Histidyl-tRNA(His) (R03655, EC 6.1.1.21). Catalysed by histidyl-tRNA synthetase: hisS (SLY_0271).
  L-Isoleucine => L-Isoleucyl-tRNA(Ile). ATP + L-Isoleucine + tRNA(Ile) <=> AMP + Diphosphate + L-Isoleucyl-tRNA(Ile) (R03656, EC 6.1.1.5). Catalysed by isoleucyl-tRNA synthetase: ileS (SLY_0197).
  L-Leucine => L-Leucyl-tRNA. ATP + L-Leucine + tRNA(Leu) <=> AMP + Diphosphate + L-Leucyl-tRNA (R03657, EC 6.1.1.4). Catalysed by leucyl-tRNA synthetase: leuS (SLY_0796).
  L-Lysine => L-Lysyl-tRNA. ATP + L-Lysine + tRNA(Lys) <=> AMP + Diphosphate + L-Lysyl-tRNA (R03658, EC 6.1.1.6). Catalysed by lysyl-tRNA synthetase, class II: lysS (SLY_0330).
  L-Methionine => L-Methionyl-tRNA. ATP + L-Methionine + tRNA(Met) <=> AMP + Diphosphate + L-Methionyl-tRNA (R03659, EC 6.1.1.10). Catalysed by methionyl-tRNA synthetase: metG (SLY_0859).
  L-Phenylalanine => L-Phenylalanyl-tRNA(Phe). ATP + L-Phenylalanine + tRNA(Phe) <=> AMP + Diphosphate + L-Phenylalanyl-tRNA(Phe) (R03660, EC 6.1.1.20). Catalysed by phenylalanyl-tRNA synthetase alpha chain: pheS (SLY_0325); phenylalanyl-tRNA synthetase beta chain: pheT (SLY_0324).
  L-Proline => L-Prolyl-tRNA(Pro). ATP + L-Proline + tRNA(Pro) <=> AMP + Diphosphate + L-Prolyl-tRNA(Pro) (R03661, EC 6.1.1.15). Catalysed by prolyl-tRNA synthetase: proS (SLY_0491).
  L-Serine => L-Seryl-tRNA(Ser). ATP + L-Serine + tRNA(Ser) <=> AMP + Diphosphate + L-Seryl-tRNA(Ser) (R03662, EC 6.1.1.11). Catalysed by seryl-tRNA synthetase: serS (SLY_0397).
  L-Threonine => L-Threonyl-tRNA(Thr). ATP + L-Threonine + tRNA(Thr) <=> AMP + Diphosphate + L-Threonyl-tRNA(Thr) (R03663, EC 6.1.1.3). Catalysed by threonyl-tRNA synthetase: thrS (SLY_0023).
  L-Tryptophan => L-Tryptophanyl-tRNA(Trp). ATP + L-Tryptophan + tRNA(Trp) <=> AMP + Diphosphate + L-Tryptophanyl-tRNA(Trp) (R03664, EC 6.1.1.2). Catalysed by tryptophanyl-tRNA synthetase: trpS (SLY_0337).
  L-Valine => L-Valyl-tRNA(Val). ATP + L-Valine + tRNA(Val) <=> AMP + Diphosphate + L-Valyl-tRNA(Val) (R03665, EC 6.1.1.9). Catalysed by valyl-tRNA synthetase: valS (SLY_0882).
  L-Aspartate => L-Aspartyl-tRNA(Asp). tRNA(Asp) + L-Aspartate + ATP <=> L-Aspartyl-tRNA(Asp) + Diphosphate + AMP (R05577, EC 6.1.1.12). Catalysed by aspartyl-tRNA synthetase: aspS (SLY_0272).
  L-Glutamate => L-Glutamyl-tRNA(Glu). tRNA(Glu) + L-Glutamate + ATP <=> L-Glutamyl-tRNA(Glu) + Diphosphate + AMP (R05578, EC 6.1.1.24). Catalysed by nondiscriminating glutamyl-tRNA synthetase: gltX.
  L-Serine => L-Seryl-tRNA(Sec). ATP + L-Serine + tRNA(Sec) <=> AMP + Diphosphate + L-Seryl-tRNA(Sec) (R08218, EC 6.1.1.11). Catalysed by seryl-tRNA synthetase: serS.

Other genes on the map
  trnA (SLY_1159): tRNA-Ala [K14218]
  trnR (SLY_1132): tRNA-Arg [K14219]
  trnR (SLY_1136): tRNA-Arg [K14219]
  trnN (SLY_1137): tRNA-Asn [K14220]
  trnD (SLY_1154): tRNA-Asp [K14221]
  trnC (SLY_1144): tRNA-Cys [K14222]
  trnQ (SLY_1128): tRNA-Gln [K14223]
  trnQ (SLY_1147): tRNA-Gln [K14223]
  trnE (SLY_1131): tRNA-Glu [K14224]
  trnG (SLY_1134): tRNA-Gly [K14225]
  trnG (SLY_1151): tRNA-Gly [K14225]
  rrnH (SLY_1127): tRNA-His [K14226]
  trnH (SLY_1146): tRNA-His [K14226]
  trnI (SLY_1140): tRNA-Ile [K14227]
  trnI (SLY_1166): tRNA-Ile [K14227]
  trnL (SLY_1129): tRNA-Leu [K14228]
  trnL (SLY_1135): tRNA-Leu [K14228]
  trnL (SLY_1148): tRNA-Leu [K14228]
  trnL (SLY_1150): tRNA-Leu [K14228]
  trnL (SLY_1160): tRNA-Leu [K14228]
  trnK (SLY_1161): tRNA-Lys [K14229]
  trnM (SLY_1155): tRNA-Met [K14230]
  trnM (SLY_1157): tRNA-Met [K14230]
  trnM (SLY_1158): tRNA-Met [K14230]
  trnF (SLY_1153): tRNA-Phe [K14231]
  trnP (SLY_1133): tRNA-Pro [K14232]
  trnS (SLY_1143): tRNA-Ser [K14233]
  trnS (SLY_1145): tRNA-Ser [K14233]
  trnS (SLY_1156): tRNA-Ser [K14233]
  trnT (SLY_1152): tRNA-Thr [K14234]
  trnT (SLY_1162): tRNA-Thr [K14234]
  trnX (SLY_1130): tRNA-OTHER [K14235]
  trnW (SLY_1149): tRNA-Trp [K14235]
  trnY (SLY_1142): tRNA-Tyr [K14236]
  trnV (SLY_1163): tRNA-Val [K14237]
